Monobactam biosynthesis - Marinilactibacillus sp. 15R
KEGG pathway marr00261
Organism: Marinilactibacillus sp. 15R (Prokaryotes > Bacteria > Bacilli > Marinilactibacillus)
Derived from the reference map by orthology, which does not show that the pathway is active here.
Class: Metabolism > Biosynthesis of other secondary metabolites

Monobactams are beta-lactam antibiotics containing a monocyclic beta-lactam nucleus, which is structurally different from penicillin and cephalosporin core structures with another fused ring. This diagram shows biosynthesis of nocardicin A, a naturally occurring monobactam, via the pentapeptide formed by condensation of L-4-hydroxyphenylglycine (L-pHPG), L-arginine and L-serine. Other naturally occurring monobactams are also shown but the biosynthetic pathway is not yet fully characterized. Sulfazecin and other 3-aminomonobactamic acid derivatives are derived from serine or threonine, and tabtoxinine-beta-lactam is a phytotoxin. Aztreonam, a synthetic monobactam originally isolated as SQ 26,180 from Chromobacterium violaceum, is the first clinically used monobactam.

Reactions:
  L-Aspartate => 4-Phospho-L-aspartate. ATP + L-Aspartate <=> ADP + 4-Phospho-L-aspartate (R00480, EC 2.7.2.4). Catalysed by aspartate kinase: BKP56_09660.
  Pyruvate + L-Aspartate 4-semialdehyde => (2S,4S)-4-Hydroxy-2,3,4,5-tetrahydrodipicolinate. L-Aspartate 4-semialdehyde + Pyruvate <=> (2S,4S)-4-Hydroxy-2,3,4,5-tetrahydrodipicolinate + H2O (R10147, EC 4.3.3.7). Catalysed by 4-hydroxy-tetrahydrodipicolinate synthase: BKP56_09650, BKP56_11375.
  (2S,4S)-4-Hydroxy-2,3,4,5-tetrahydrodipicolinate => 2,3,4,5-Tetrahydrodipicolinate. 2,3,4,5-Tetrahydrodipicolinate + NAD+ + H2O <=> (2S,4S)-4-Hydroxy-2,3,4,5-tetrahydrodipicolinate + NADH + H+ (R04198, EC 1.17.1.8). Catalysed by 4-hydroxy-tetrahydrodipicolinate reductase: BKP56_09645.
  (2S,4S)-4-Hydroxy-2,3,4,5-tetrahydrodipicolinate => 2,3,4,5-Tetrahydrodipicolinate. 2,3,4,5-Tetrahydrodipicolinate + NADP+ + H2O <=> (2S,4S)-4-Hydroxy-2,3,4,5-tetrahydrodipicolinate + NADPH + H+ (R04199, EC 1.17.1.8). Catalysed by 4-hydroxy-tetrahydrodipicolinate reductase: BKP56_09645.

Other genes on the map:
  BKP56_09655: aspartate-semialdehyde dehydrogenase [K00133; EC 1.2.1.11]
